Organism: Galbitalea soli. Proteins placed by automatic annotation (unreviewed entries).

Other members. Genes: efp (G3T37_02455, A0A7C9TNE3)

Pathway: polypeptide chain elongation (protein biosynthesis) in Galbitalea soli.
